7,8-dihydroneopterin triphosphate biosynthesis in Clostridium tagluense

Class: Cofactor biosynthesis. Proteins placed by automatic annotation (unreviewed entries).

Sub-pathway: 7,8-dihydroneopterin triphosphate from GTP
Step 1 of 1: GTP cyclohydrolase I (EC 3.5.4.16). Genes: folE (Ctaglu_48630, A0A401UUK8)
  GTP + H2O = 7,8-dihydroneopterin 3'-triphosphate + formate + H(+) [RHEA:17473]
